Pathway: DNA replication - Acidiferrobacter thiooxydans
KEGG pathway aty03030
Organism: Acidiferrobacter thiooxydans (Prokaryotes > Bacteria > other Gammaproteobacteria > Acidiferrobacter)
The steps and any description are KEGG's general ones. This genome's genes are matched to them by orthology.
Only part of this genome's gene assignments is listed here.
Class: Genetic Information Processing > Replication and repair

A complex network of interacting proteins and enzymes is required for DNA replication. Generally, DNA replication follows a multistep enzymatic pathway. At the DNA replication fork, a DNA helicase (DnaB or MCM complex) precedes the DNA synthetic machinery and unwinds the duplex parental DNA in cooperation with the SSB or RPA. On the leading strand, replication occurs continuously in a 5 to 3 direction, whereas on the lagging strand, DNA replication occurs discontinuously by synthesis and joining of short Okazaki fragments. In prokaryotes, the leading strand replication apparatus consists of a DNA polymerase (pol III core), a sliding clamp (beta), and a clamp loader (gamma delta complex). The DNA primase (DnaG) is needed to form RNA primers. Normally, during replication of the lagging-strand DNA template, an RNA primer is removed either by an RNase H or by the 5 to 3 exonuclease activity of DNA pol I, and the DNA ligase joins the Okazaki fragments. In eukaryotes, three DNA polymerases (alpha, delta, and epsilon) have been identified. DNA primase forms a permanent complex with DNA polymerase alpha. PCNA and RFC function as a clamp and a clamp loader. FEN 1 and RNase H1 remove the RNA from the Okazaki fragments and DNA ligase I joins the DNA.

Genes:
  ligA (A9R16_009845): NAD-dependent DNA ligase LigA [K01972; EC 6.5.1.2]
  dnaB (A9R16_009090): replicative DNA helicase [K02314; EC 5.6.2.3]
  dnaG (A9R16_014230): DNA primase [K02316; EC 2.7.7.101]
  polA (A9R16_015275): DNA polymerase I [K02335; EC 2.7.7.7]
  dnaE (A9R16_006010): DNA polymerase III subunit alpha [K02337; EC 2.7.7.7]
  dnaN (A9R16_000010): DNA polymerase III subunit beta [K02338; EC 2.7.7.7]
  A9R16_004355: DNA polymerase III subunit chi [K02339; EC 2.7.7.7]
  holA (A9R16_013450): DNA polymerase III subunit delta [K02340; EC 2.7.7.7]
  holB (A9R16_008935): DNA polymerase III subunit delta' [K02341; EC 2.7.7.7]
  dnaQ (A9R16_010615): DNA polymerase III subunit epsilon [K02342; EC 2.7.7.7]
  dnaX (A9R16_005875): DNA polymerase III subunit gamma\/tau [K02343; EC 2.7.7.7]
  ssb (A9R16_002900): single-stranded DNA-binding protein [K03111]
  A9R16_007960: single-stranded DNA-binding protein [K03111]
  rnhA (A9R16_010620): ribonuclease HI [K03469; EC 3.1.26.4]
  rnhB (A9R16_006005): ribonuclease HII [K03470; EC 3.1.26.4]
